L-lysine biosynthesis via DAP pathway in Sporomusa ovata

Class: Amino-acid biosynthesis. Proteins placed by automatic annotation (unreviewed entries).

Sub-pathway: (S)-tetrahydrodipicolinate from L-aspartate
Step 1 of 4: aspartate kinase (EC 2.7.2.4). Genes: SpAn4DRAFT_4056 (A0A0U1KW02), SpAn4DRAFT_0649 (A0A0U1L3A5)
  L-aspartate + ATP = 4-phospho-L-aspartate + ADP [RHEA:23776]
Step 2 of 4: aspartate-semialdehyde dehydrogenase (EC 1.2.1.11). Genes: asd (SpAn4DRAFT_4055, A0A0U1KVR9)
  L-aspartate 4-semialdehyde + phosphate + NADP(+) = 4-phospho-L-aspartate + NADPH + H(+) [RHEA:24284]
Step 3 of 4: 4-hydroxy-tetrahydrodipicolinate synthase (EC 4.3.3.7). Genes: dapA (SpAn4DRAFT_1990, A0A0U1KUA0), dapA (SpAn4DRAFT_4057, A0A0U1KVU2), SpAn4DRAFT_3705 (A0A0U1KXJ5)
  L-aspartate 4-semialdehyde + pyruvate = (2S,4S)-4-hydroxy-2,3,4,5-tetrahydrodipicolinate + H2O + H(+) [RHEA:34171]
Step 4 of 4: 4-hydroxy-tetrahydrodipicolinate reductase (EC 1.17.1.8). Genes: dapB (SpAn4DRAFT_4054, A0A0U1KWP6)
  (S)-2,3,4,5-tetrahydrodipicolinate + NADP(+) + H2O = (2S,4S)-4-hydroxy-2,3,4,5-tetrahydrodipicolinate + NADPH + H(+) [RHEA:35331]
  (S)-2,3,4,5-tetrahydrodipicolinate + NAD(+) + H2O = (2S,4S)-4-hydroxy-2,3,4,5-tetrahydrodipicolinate + NADH + H(+) [RHEA:35323]

Sub-pathway: LL-2,6-diaminopimelate from (S)-tetrahydrodipicolinate (aminotransferase route)
Step 1 of 1: LL-diaminopimelate aminotransferase (EC 2.6.1.83). Genes: SpAn4DRAFT_3101 (A0A0U1KYZ5)
  (2S,6S)-2,6-diaminopimelate + 2-oxoglutarate = (S)-2,3,4,5-tetrahydrodipicolinate + L-glutamate + H2O + H(+) [RHEA:23988]

Sub-pathway: DL-2,6-diaminopimelate from LL-2,6-diaminopimelate
Step 1 of 1: diaminopimelate epimerase (EC 5.1.1.7). Genes: dapF (SpAn4DRAFT_1053, A0A0U1L4G0)
  (2S,6S)-2,6-diaminopimelate = meso-2,6-diaminopimelate [RHEA:15393]

Sub-pathway: L-lysine from DL-2,6-diaminopimelate
Step 1 of 1: diaminopimelate decarboxylase (EC 4.1.1.20). Genes: lysA (SpAn4DRAFT_4323, A0A0U1L6A5)
  meso-2,6-diaminopimelate + H(+) = L-lysine + CO2 [RHEA:15101]
